Biotin biosynthesis in Legionella wadsworthii

Class: Cofactor biosynthesis. Proteins placed by automatic annotation (unreviewed entries).

Sub-pathway: 7,8-diaminononanoate from 8-amino-7-oxononanoate (SAM route)
Step 1 of 1: adenosylmethionine--8-amino-7-oxononanoate transaminase (EC 2.6.1.62). Genes: bioA (NCTC11532_01557, A0A378LZ76)
  (8S)-8-amino-7-oxononanoate + S-adenosyl-L-methionine = S-adenosyl-4-methylsulfanyl-2-oxobutanoate + (7R,8S)-7,8-diammoniononanoate [RHEA:16861]

Sub-pathway: biotin from 7,8-diaminononanoate
Step 1 of 2: dethiobiotin synthase (EC 6.3.3.3). Genes: bioD (NCTC11532_01553, A0A378LRL7)
  (7R,8S)-7,8-diammoniononanoate + CO2 + ATP = (4R,5S)-dethiobiotin + ADP + phosphate + 3 H(+) [RHEA:15805]
Step 2 of 2: biotin synthase (EC 2.8.1.6). Genes: bioB (NCTC11532_01556, A0A378LSP2)
  (4R,5S)-dethiobiotin + (sulfur carrier)-SH + 2 reduced [2Fe-2S]-[ferredoxin] + 2 S-adenosyl-L-methionine = (sulfur carrier)-H + biotin + 2 5'-deoxyadenosine + 2 L-methionine + 2 oxidized [2Fe-2S]-[ferredoxin] [RHEA:22060]

Not placed at a step:
Member: malonyl-[acyl-carrier protein] O-methyltransferase (EC 2.1.1.197). Genes: bioC (NCTC11532_00564, A0A378LNQ6)
  malonyl-[ACP] + S-adenosyl-L-methionine = malonyl-[ACP] methyl ester + S-adenosyl-L-homocysteine [RHEA:17105]
